Murein Biosynthesis in Paenibacillus pabuli NBRC 13638
Subsystem of EMBL GEMs Paenibacillus pabuli NBRC 13638, a genome-scale metabolic model of Paenibacillus pabuli NBRC 13638. It holds 8 reactions and 6 genes.
The model file names no subsystems; reactions are grouped by the subsystem or pathway that their identifiers have in BiGG, VMH, KEGG or MetaCyc, so a group may be only a fragment of its pathway.

1. N-Acetylneuraminate pyruvate-lyase (ACNPLYS), EC 2.5.1.56
   N-Acetyl-D-mannosamine + H2O + Phosphoenolpyruvate => N-Acetylneuraminate + Phosphate  (cytosol)
   Genes: WP_062329732.1

2. Murein D,D-carboxypeptidase (murein5p3p) (periplasm) (MDDCP5pp), EC 3.4.16.4
   H2O + Two linked disacharide pentapeptide and tripeptide murein units (uncrosslinked, middle of chain) => D-Alanine + Two linked disacharide tetrapeptide and tripeptide murein units (uncrosslinked, middle of chain)  (periplasm)
   Genes: WP_062329596.1

3. Murein polymerizing transglycosylase (MPTG)
   2 Undecaprenyl-diphospho-N-acetylmuramoyl-(N-acetylglucosamine)-L-ala-D-glu-meso-2,6-diaminopimeloyl-D-ala-D-ala [cytosol] => 2 H+ [cytosol] + 2 Undecaprenyl diphosphate [cytosol] + Two linked disacharide pentapeptide murein units (uncrosslinked, middle of chain) [periplasm]
   Genes: WP_062326406.1 or WP_062329639.1

4. Murein crosslinking transpeptidase 1A:(A2pm->D-ala) (periplasm) (MCTP1App)
   Two linked disacharide pentapeptide murein units (uncrosslinked, middle of chain) => D-Alanine + Two disacharide linked murein units, pentapeptide crosslinked tetrapeptide (A2pm->D-ala) (middle of chain)  (periplasm)
   Genes: WP_068964238.1 or WP_082704168.1

5. Murein D,D-carboxypeptidase (murein5px4p) (periplasm) (MDDCP1pp), EC 3.4.16.4
   H2O + Two disacharide linked murein units, pentapeptide crosslinked tetrapeptide (A2pm->D-ala) (middle of chain) => D-Alanine + Two disacharide linked murein units, tetrapeptide corsslinked tetrapeptide (A2pm->D-ala) (middle of chain)  (periplasm)
   Genes: WP_062329596.1

6. Murein crosslinking transpeptidase 1B:(A2pm->A2pm) (periplasm) (MCTP1Bpp)
   Two linked disacharide pentapeptide murein units (uncrosslinked, middle of chain) => D-Alanyl-D-alanine + Two disacharide linked murein units, pentapeptide corsslinked tripeptide (A2pm->A2pm) (middle of chain)  (periplasm)
   Genes: WP_082704168.1

7. Murein D,D-carboxypeptidase (murein5p5p) (periplasm) (MDDCP3pp), EC 3.4.16.4
   H2O + Two linked disacharide pentapeptide murein units (uncrosslinked, middle of chain) => D-Alanine + Two linked disacharide pentapeptide and tetrapeptide murein units (uncrosslinked, middle of chain)  (periplasm)
   Genes: WP_062329596.1

8. Murein D,D-carboxypeptidase (murein5p4p) (periplasm) (MDDCP4pp), EC 3.4.16.4
   H2O + Two linked disacharide pentapeptide and tetrapeptide murein units (uncrosslinked, middle of chain) => D-Alanine + Two linked disacharide tetrapeptide murein units (uncrosslinked, middle of chain)  (periplasm)
   Genes: WP_062329596.1